L-homocysteine biosynthesis in Trichoderma atroviride IMI 206040

Class: Amino-acid biosynthesis. Proteins placed by automatic annotation (unreviewed entries).

Sub-pathway: L-homocysteine from S-adenosyl-L-homocysteine
Step 1 of 1: adenosylhomocysteinase (EC 3.13.2.1). Genes: TRIATDRAFT_129664 (G9NNI9)
  S-adenosyl-L-homocysteine + H2O = L-homocysteine + adenosine [RHEA:21708]
